Organism: Mus musculus (translated from human by orthology)

Regulation collected from pathway and interaction resources:
- Irf3 (Interferon regulatory factor 3) activates [this gene product] [HINT, KEGG; PMID 11303025, 14668346, 19349300]
- Irf7 (Interferon regulatory factor 7) activates [this gene product] [HINT, Wang; PMID 14668346, 19349300]
- Il2 (Interleukin-2) activates [this gene product] [HPRD, Wang; PMID 3262520]
- Signalling regulators without a cited paper, each activates [this gene product]: Adra1d, Cyrib, Fos, Ifnb1, Ifng, Ifnl2, Ifnl3, Il4, Jun, Lbr, Ltf, Mas1, Mx2, Myom2, Rela, Stat4, Ticam1, Tlr7, Tlr9 [Wang]; Nfkb1 [KEGG, Wang]
- Signalling regulators without a cited paper, each inhibits [this gene product]: Map2k1, Prdm1, Ptpn11, Socs1, Socs3 [Wang]
- Signalling regulators without a cited paper, each acts on [this gene product]: Rps6ka5, Rps6kb1 [PhosphoPoint]
- Stat1 activates (majority of sources) or inhibits [this gene product] [CytReg, ExTRI, PAZAR, RegNetwork, TRED, TRRUST, DoRothEA confidence D; PMID 10406469, 10586107, 11244574, 11566724, 11591697, 11909852, 11972347, 12356687, 12748307, 1315834, 14978477, 15467722, 15664995, 15714000, 17050680, 17374731, 1756724, 17617740, 17689680, 18024894, 1833631, 18562017, 18616672, 18778729, 19135978, 19561067, 20526365, 20585034, 21659501, 22252317, 22479354, 22589541, 23598529, 7796811, 8034722, 8444884, 8454630, 8509377, 8683106, 8805641, 9325014]
- Irf1 (Interferon regulatory factor 1) induces transcription of [this gene product] [CytReg, ExTRI, GEREDB, TFe, TRRUST, DoRothEA confidence A; PMID 10321737, 10358173, 10406469, 11473119, 12077266, 12466898, 1371248, 14581002, 15699120, 15722233, 1614874, 1712401, 17617740, 17785777, 19929594, 23542606, 23670564, 2475256, 27012395, 2911367, 7507207, 7559730, 7606736, 7687740, 7957048, 8004672, 8052267, 8062214, 8621447, 8805641, 9078371, 9315689, 9446577, 9625761, 9707562, 9786932, 9831185]
- Irf3 (Interferon regulatory factor 3) induces transcription of [this gene product] [CytReg, ExTRI, KEGG, TRRUST, DoRothEA confidence A; PMID 10048763, 10692430, 10933732, 10938111, 11162841, 11303025, 11473119, 11846978, 11884139, 12242290, 12821121, 12829834, 15331713, 15741273, 16380379, 16641293, 17785777, 18539711, 18851954, 19193793, 19349300, 20047764, 20638368, 21795596, 22593165, 23028052, 24185615, 24278020, 24535579, 27012395, 8524823, 9446577, 9707562, 9786932, 9877175, 9891032]
- Irf7 (Interferon regulatory factor 7) induces transcription of [this gene product] [CytReg, ExTRI, GEREDB, KEGG, NTNU.Curated, SIGNOR, TRRUST, DoRothEA confidence A; PMID 10692430, 10933732, 10938111, 11162841, 11303025, 11473119, 11884139, 12077266, 12138184, 12242290, 15265881, 15699120, 16014964, 16175599, 16251417, 16380379, 16612387, 17236232, 17702615, 17785777, 19349300, 19557165, 19798431, 21670437, 21940674, 24185615, 27012395, 9786932, 9877175]
- Irf2 (Interferon regulatory factor 2) induces transcription of [this gene product] [CytReg, ExTRI; PMID 10321737, 10454342, 1712401, 17202361, 2475256, 7507207, 7559730, 7687740, 8004672, 8062214, 8805641, 9268360, 9625761]
- Irf5 (Interferon regulatory factor 5) induces transcription of [this gene product] [CytReg, ExTRI, GOA, KEGG, TRRUST, DoRothEA confidence D; PMID 11303025, 12138184, 12600985, 15805103, 17301153, 18332133, 18824541, 20935208, 21133648]
- Irf8 (Interferon regulatory factor 8) induces transcription of [this gene product] [CytReg, ExTRI; PMID 10590072, 17702615, 17785777, 18055870, 7678054]
- Rela (Transcription factor p65) induces transcription of [this gene product] [ExTRI, KEGG, TRRUST, DoRothEA confidence A; PMID 15331713, 7957928, 8035474, 9446577]
- Nfkb1 (Nuclear factor NF-kappa-B p105 subunit) induces transcription of [this gene product] [ExTRI, HOCOMOCO, KEGG, TRRUST, DoRothEA confidence C; PMID 15331713, 7957928, 8035474]
- Brca1 (Breast cancer type 1 susceptibility protein homolog) induces transcription of [this gene product] [TRRUST; PMID 17374731]
- Creb1 (Cyclic AMP-responsive element-binding protein 1) induces transcription of [this gene product] [ExTRI, NTNU.Curated; PMID 16380379]
- Elf4 (ETS-related transcription factor Elf-4) induces transcription of [this gene product] [CytReg; PMID 24185615]
- Hdac3 (Histone deacetylase 3) represses transcription of [this gene product] [TRRUST; PMID 22685561]
- Mafb (Transcription factor MafB) induces transcription of [this gene product] [CytReg; PMID 20581830]
- Myc (Myc proto-oncogene protein) represses transcription of [this gene product] [TRRUST, DoRothEA confidence D; PMID 16270532]
- Pitx1 (Pituitary homeobox 1) inhibits (majority of sources) or activates [this gene product] [CytReg, ExTRI, TRRUST, DoRothEA confidence D; PMID 12242290]

Target: Ifna1
Identifier: P01572
Protein name: Interferon alpha-1